# RNA biosynthesis > transcriptional regulation > transcription factor (TUB)

Organism: Lotus japonicus
Source: MapMan bin assignment (MapMan store resource 543)

Genes assigned to this bin (12):
lotjagi5g1v0015100, lotjagi2g1v0389100, lotjagi6g1v0305700, lotjagi5g1v0290800, lotjagi4g1v0119400, lotjagi5g1v0262300, lotjagi3g1v0157700, lotjagi6g1v0305900, lotjagi5g1v0145200_lc, lotjagi6g1v0357000, lotjagi3g1v0002400, lotjagi2g1v0131300

Identifier: 15.5.21
Parent bin: RNA biosynthesis > transcriptional regulation
